Polypeptide chain elongation in Abrus precatorius

Class: Protein biosynthesis. Proteins placed by automatic annotation (unreviewed entries).

Other members. Genes: LOC113849186 (A0A8B8JT72), LOC113849196 (A0A8B8JT94), LOC113863235 (A0A8B8L8J1), LOC113867174 (A0A8B8LP87)
